Protein translocation > chloroplast > inner envelope TIC translocation system > AAA-ATPase motor complex > FtsH12-FtsHi subcomplex > component FtsHi
Beta vulgaris subsp. vulgaris, MapMan bin assignment (MapMan store resource 534)

Identifier: 23.1.3.4.1.2
Parent bin: Protein translocation > chloroplast > inner envelope TIC translocation system > AAA-ATPase motor complex > FtsH12-FtsHi subcomplex

Genes assigned to this bin (3):
- bv2_025910_kfop
- bv6_132870_gxut
- bv9_221850_xxmt
